# Glycine, serine and threonine metabolism - Oceanobacillus zhaokaii
KEGG pathway ocn00260
Organism: Oceanobacillus zhaokaii (Prokaryotes > Bacteria > Bacilli > Oceanobacillus)
The steps and any description are KEGG's general ones. This genome's genes are matched to them by orthology.
Class: Metabolism > Amino acid metabolism

[Threonine biosynthesis, aspartate => homoserine => threonine (module M00018, complete in this genome)]
1) L-Aspartate => 4-Phospho-L-aspartate. ATP + L-Aspartate <=> ADP + 4-Phospho-L-aspartate (R00480, EC 2.7.2.4). Catalysed by aspartate kinase: CUC15_09425, CUC15_11005.
2) 4-Phospho-L-aspartate => L-Aspartate 4-semialdehyde. L-Aspartate 4-semialdehyde + Orthophosphate + NADP+ <=> 4-Phospho-L-aspartate + NADPH + H+ (R02291, EC 1.2.1.11). Catalysed by aspartate-semialdehyde dehydrogenase: asd (CUC15_09420).
3) L-Aspartate 4-semialdehyde <=> L-Homoserine. L-Homoserine + NAD+ <=> L-Aspartate 4-semialdehyde + NADH + H+ (R01773, EC 1.1.1.3). Catalysed by homoserine dehydrogenase: CUC15_02310. Alternatively: L-Homoserine + NADP+ <=> L-Aspartate 4-semialdehyde + NADPH + H+ (R01775, EC 1.1.1.3). Catalysed by homoserine dehydrogenase: CUC15_02310.
4) L-Homoserine => O-Phospho-L-homoserine. ATP + L-Homoserine <=> ADP + O-Phospho-L-homoserine (R01771, EC 2.7.1.39). Catalysed by homoserine kinase: CUC15_02300.
5) O-Phospho-L-homoserine => L-Threonine. O-Phospho-L-homoserine + H2O <=> L-Threonine + Orthophosphate (R01466, EC 4.2.3.1). Catalysed by threonine synthase: CUC15_02305.

[Betaine biosynthesis, choline => betaine (module M00555, complete in this genome)]
1) Choline => Betaine aldehyde. Choline + NAD+ <=> Betaine aldehyde + NADH + H+ (R08557, EC 1.1.1.1). Catalysed by choline dehydrogenase: CUC15_19490. Alternatively: Choline + NADP+ <=> Betaine aldehyde + NADPH + H+ (R08558, EC 1.1.1.1). Catalysed by choline dehydrogenase: CUC15_19490.
2) Betaine aldehyde => Betaine. Betaine aldehyde + NAD+ + H2O <=> Betaine + NADH + 2 H+ (R02565, EC 1.2.1.8). Catalysed by betaine-aldehyde dehydrogenase: CUC15_04725, betB (CUC15_19495). Alternatively: Betaine aldehyde + NADP+ + H2O <=> Betaine + NADPH + 2 H+ (R02566, EC 1.2.1.8). Catalysed by betaine-aldehyde dehydrogenase: CUC15_04725, betB.

[Glycine cleavage system (module M00621, complete in this genome)]
1) Glycine + Lipoylprotein <=> [Protein]-S8-aminomethyldihydrolipoyllysine + CO2 (R03425, EC 1.4.4.2). Catalysed by glycine cleavage system P protein (glycine dehydrogenase) subunit 1: CUC15_11160; glycine cleavage system P protein (glycine dehydrogenase) subunit 2: CUC15_11155.
2) [Protein]-S8-aminomethyldihydrolipoyllysine + Tetrahydrofolate <=> Dihydrolipoylprotein + 5,10-Methylenetetrahydrofolate + Ammonia (R04125, EC 2.1.2.10). Catalysed by glycine cleavage system T protein (aminomethyltransferase): gcvT (CUC15_11165).
3) Dihydrolipoylprotein => Lipoylprotein. Dihydrolipoylprotein + NAD+ <=> Lipoylprotein + NADH + H+ (R03815, EC 1.8.1.4). Catalysed by dihydrolipoyl dehydrogenase: lpdA (CUC15_08495), lpdA (CUC15_10990).
4) From the substrate of step 2: Glycine + Tetrahydrofolate => Ammonia + 5,10-Methylenetetrahydrofolate. Glycine + Tetrahydrofolate + NAD+ <=> 5,10-Methylenetetrahydrofolate + Ammonia + CO2 + NADH + H+ (R01221, EC 1.4.1.27). Catalysed by glycine cleavage system P protein (glycine dehydrogenase) subunit 1: CUC15_11160; glycine cleavage system P protein (glycine dehydrogenase) subunit 2: CUC15_11155; dihydrolipoyl dehydrogenase: lpdA; glycine cleavage system T protein (aminomethyltransferase): gcvT; glycine cleavage system H protein: gcvH (CUC15_13525).

[Betaine degradation, bacteria, betaine => pyruvate (module M00975, partly present)]
1) Betaine => N,N-Dimethylglycine. Reaction R13016. No gene is listed for this step.
2) N,N-Dimethylglycine => Sarcosine. Reaction R01564 or R01565 or R13028. No gene is listed for this step.
3) Sarcosine => Glycine. Sarcosine + H2O + Oxygen <=> Glycine + Formaldehyde + Hydrogen peroxide (R00610, EC 1.5.3.1). Catalysed by sarcosine oxidase: CUC15_06315.
4) Glycine <=> L-Serine. 5,10-Methylenetetrahydrofolate + Glycine + H2O <=> Tetrahydrofolate + L-Serine (R00945, EC 2.1.2.1). Catalysed by glycine hydroxymethyltransferase: CUC15_17555.
5) L-Serine => Pyruvate. L-Serine <=> Pyruvate + Ammonia (R00220, EC 4.3.1.17, 4.3.1.19). Catalysed by L-serine dehydratase: sdaAB (CUC15_08975), sdaAA (CUC15_08980); threonine dehydratase: ilvA (CUC15_14855).

[Serine biosynthesis, glycerate-3P => serine (module M00020, partly present)]
1) 3-Phospho-D-glycerate <=> 3-Phosphonooxypyruvate. 3-Phospho-D-glycerate + NAD+ <=> 3-Phosphonooxypyruvate + NADH + H+ (R01513, EC 1.1.1.95). Catalysed by D-3-phosphoglycerate dehydrogenase / 2-oxoglutarate reductase: CUC15_14905.
2) 3-Phosphonooxypyruvate <=> O-Phospho-L-serine. Reaction R04173. No gene is listed for this step.
3) O-Phospho-L-serine => L-Serine. O-Phospho-L-serine + H2O <=> L-Serine + Orthophosphate (R00582, EC 3.1.3.3). Catalysed by phosphoserine phosphatase: CUC15_14910.

[Further reactions]
- Ectoine => N(alpha)-Acetyl-L-2,4-diaminobutyrate. Ectoine + H2O <=> N(alpha)-Acetyl-L-2,4-diaminobutyrate (R09800, EC 3.5.4.44). Catalysed by ectoine hydrolase: CUC15_04445.
- L-Cystathionine <=> L-Cysteine. L-Cystathionine + H2O <=> L-Cysteine + Ammonia + 2-Oxobutanoate (R01001, EC 4.4.1.1). Catalysed by cystathionine gamma-lyase / homocysteine desulfhydrase: CUC15_07025.
- 5-Hydroxyectoine <=> (2S,3S)-2-Acetamido-3-hydroxy-4-aminobutyrate. 5-Hydroxyectoine + H2O <=> (2S,3S)-2-Acetamido-3-hydroxy-4-aminobutyrate (R13638, EC 3.5.4.44). Catalysed by ectoine hydrolase: CUC15_04445.
- Glycine <=> L-2-Amino-3-oxobutanoic acid. Acetyl-CoA + Glycine <=> CoA + L-2-Amino-3-oxobutanoic acid (R00371, EC 2.3.1.29). Catalysed by glycine C-acetyltransferase: CUC15_17945.
- L-Threonine => 2-Oxobutanoate. L-Threonine <=> 2-Oxobutanoate + Ammonia (R00996, EC 4.3.1.19). Catalysed by threonine dehydratase: ilvA.
- D-Serine <=> Pyruvate. D-Serine <=> Pyruvate + Ammonia (R00221, EC 4.3.1.18). Catalysed by D-serine dehydratase: CUC15_08225.
- L-Serine => L-Tryptophan. L-Serine + Indoleglycerol phosphate <=> L-Tryptophan + D-Glyceraldehyde 3-phosphate + H2O (R02722, EC 4.2.1.20). Catalysed by tryptophan synthase alpha chain: CUC15_02555; tryptophan synthase beta chain: trpB (CUC15_02560), trpB (CUC15_18735).
- D-Glycerate => 2-Phospho-D-glycerate. D-Glycerate + ATP <=> 2-Phospho-D-glycerate + ADP (R08572, EC 2.7.1.165). Catalysed by glycerate 2-kinase: CUC15_15435.
- 2-Phospho-D-glycerate <=> 3-Phospho-D-glycerate (R01518, EC 5.4.2.11, 5.4.2.12). Catalysed by 2,3-bisphosphoglycerate-dependent phosphoglycerate mutase: CUC15_07270, CUC15_10390; 2,3-bisphosphoglycerate-independent phosphoglycerate mutase: CUC15_13865.

[Modules complete in this genome]
- Threonine biosynthesis, aspartate => homoserine => threonine (M00018)
- Betaine biosynthesis, choline => betaine (M00555)
- Glycine cleavage system (M00621)
